Organism: Coprobacter secundus subsp. similis. Proteins placed by automatic annotation (unreviewed entries).

Member: fructose-bisphosphatase (EC 3.1.3.11). Genes: fbp (Cop2CBH44_28590, A0A7G1HXY0)
  beta-D-fructose 1,6-bisphosphate + H2O = beta-D-fructose 6-phosphate + phosphate [RHEA:11064]
Member: glucose-6-phosphate isomerase (EC 5.3.1.9). Genes: pgi (Cop2CBH44_17310, A0A7G1HYU4)
  alpha-D-glucose 6-phosphate = beta-D-fructose 6-phosphate [RHEA:11816]
Member: triose-phosphate isomerase (EC 5.3.1.1). Genes: tpiA (Cop2CBH44_09740, A0A7G1HVR3)
  D-glyceraldehyde 3-phosphate = dihydroxyacetone phosphate [RHEA:18585]
Member: phosphoenolpyruvate carboxykinase (ATP) (EC 4.1.1.49). Genes: pckA_1 (Cop2CBH44_23550, A0A7G1HYT1), pckA_2 (Cop2CBH44_31310, A0A7G1I356)
  oxaloacetate + ATP = phosphoenolpyruvate + ADP + CO2 [RHEA:18617]

Pathway: gluconeogenesis (carbohydrate biosynthesis) in Coprobacter secundus subsp. similis.
